# IgSF CAM signaling - Oryx dammah (scimitar-horned oryx)
KEGG pathway oda04517
Organism: Oryx dammah (scimitar-horned oryx) (Eukaryotes > Animals > Mammals > Artiodactyla)
Derived from the reference map by orthology, which does not show that the pathway is active here.

Interactions and regulation (reference wiring, genes placed by orthology):
* NRCAM binds NRCAM.
* NRCAM activates the complex of NRP2 + PLXNA1 group (PLXNA1, PLXNA4, PLXNA2, PLXNA3), ANK2/ANK3, EZR and KCNQ2/KCNQ3.
* ANK2/ANK3 binds SPTBN1 group (SPTBN1, SPTBN5, SPTBN4, SPTAN1, SPTBN2).
* EZR binds ACTB/ACTG1/120873725 [ACTB_G1].
* F11R binds F11R.
* F11R activates AFDN, RAPGEF6/RAPGEF2, the complex of PARD3 + PARD6B/PARD6A/PARD6G + PRKCI and TJP1/TJP2/120879849 [TJP2].
* RAPGEF6/RAPGEF2 activates RAP1A/RAP1B.
* AFDN activates RAP1A/RAP1B.
* NFASC binds NRCAM.
* CNTN1/CNTN2 binds NRCAM.
* GLDN binds NRCAM.
* NTN1 binds DCC.
* DCC activates PTK2, NCK1, PAK1 and PLCG1/PLCG2.
* PTK2 activates FYN/SRC.
* FYN/SRC activates RHOA.
* PLCG1/PLCG2 activates D-myo-Inositol 1,4,5-trisphosphate.
* PAK1 activates CDC42 and RAC1.
* NCK1 activates CDC42 and RAC1.
* NTN1 binds the complex of UNC5C group (UNC5C, UNC5A, UNC5B, UNC5D) + DCC.
* The complex of UNC5C group + DCC activates PTPN11/120880615 [PTPN11].
* SRC activates the complex of UNC5C group + DCC by phosphorylation.
* PTK2 activates the complex of UNC5C group + DCC by phosphorylation.
* ITGA5/ITGB3 binds F11R.
* ITGAL/ITGB2 binds F11R.
* JAM2/JAM3 binds JAM2.
* JAM2 activates the complex of PARD3 + PARD6B/PARD6A/PARD6G + PRKCI and TJP1/TJP2/120879849 [TJP2].
* ITGA4/ITGB1 binds JAM2.
* JAM2/JAM3 binds JAM3.
* JAM3 activates the complex of PARD3 + PARD6B/PARD6A/PARD6G + PRKCI and TJP1/TJP2/120879849 [TJP2].
* CXADR binds JAM3.
* ITGAM/ITGB2 binds JAM3.
* L1CAM binds L1CAM.
* L1CAM activates KDR, FGFR1, the complex of NRP1 + PLXNA1 group, ANK2/ANK3, EZR and MAP2.
* MAP2 binds TUBA8 group (TUBA8, TUBAL3, TUBB4A, TUBB1, TUBB, TUBB6, 120851630 [TUBA], 120854340 [TUBA], 120854341 [TUBA], 120858186 [TUBA], 120858187 [TUBA], 120858188 [TUBA], 120859882 [TUBA], 120861269 [TUBA], 120861271 [TUBA], 120871336 [TUBA], 120871340 [TUBA], 120852227 [TUBB], 120869964 [TUBB], 120869965 [TUBB], 120873331 [TUBB]).
* CNTN1/CNTN2 binds L1CAM.
* GLDN binds NFASC.
* NFASC activates ANK2/ANK3, EZR and SCN8A.
* SLIT1/SLIT2 binds ROBO1/ROBO2.
* ROBO1/ROBO2 activates SRGAP1/SRGAP3/SRGAP2 and ABL1.
* ROBO1/ROBO2 inhibits AKT2/AKT1/AKT3.
* ABL1 inhibits CTNNB1 by phosphorylation.
* CTNNB1 binds CDH2.
* SRGAP1/SRGAP3/SRGAP2 inhibits CDC42 and RHOA.
* AKT2/AKT1/AKT3 inhibits GSK3B by phosphorylation.
* GSK3B inhibits CTNNB1 by phosphorylation.
* ROBO3 activates ROBO1/ROBO2.
* ITGAX/ITGB2 binds JAM3.
* ITGA5/ITGB3 binds JAM3.
* IGSF5 binds IGSF5.
* IGSF5 activates MAGI1.
* JAML/JAM3 binds CXADR.
* CXADR activates TJP1, 120860250 [MPDZ], MAGI1 and RAPGEF6.
* MAGI1 activates RAP1A/RAP1B.
* RAPGEF6 activates RAP1A/RAP1B.
* CXADR binds CXADR.
* NRCAM binds NFASC.
* The complex of CNTNAP1 + CNTN1 binds NFASC.
* SLIT2 binds ROBO2.
* ROBO2 inhibits NCK1.
* ROBO2 activates SRGAP1/SRGAP3/SRGAP2.
* SRGAP1/SRGAP3/SRGAP2 inhibits the complex of MYH9 group (MYH9, MYH10, MYH14, MYH11) + MYL9 group (MYL9, MYL6B, MYL6, 120881095 [MYL12], 120881096 [MYL12]).
* NCK1 activates the complex of WASL + PAK4 group (PAK4, PAK1, PAK2, PAK3, PAK5, 120853219 [PAK6]).
* The complex of WASL + PAK4 group activates ACTB/ACTG1/120873725 [ACTB_G1].
* NPHS1 activates NCK1.
* ESAM binds ESAM.
* ESAM activates MAGI1.
* CLMP binds CLMP.
* CLMP activates TJP1.
* JAML binds JAML.
* CXADR binds JAML.
* CNTN1 binds CNTN1.
* CNTN1 activates EPB41L2/EPB41L1/EPB41L3 and FYN.
* EPB41L2/EPB41L1/EPB41L3 binds SPTAN1/SPTBN2.
* NFASC binds CNTN1.
* L1CAM binds CNTN1.
* NRCAM binds CNTN1.
* PTPRZ1 binds CNTN1.
* CNTN2 binds CNTN2.
* CNTN2 activates EPB41L2/EPB41L1/EPB41L3, KCNA1 group (KCNA1, KCNA2, KCNA4, KCNA6) and LYN.
* CNTNAP1 activates CNTN1.
* SLIT2 binds the complex of ROBO1 + ROBO4.
* The complex of ROBO1 + ROBO4 activates UNC5C group, CDC42, PXN and GIT1.
* UNC5C group inhibits KDR.
* GIT1 inhibits ARF6.
* ARF6 activates RAC1.
* PXN inhibits ARF6.
* CDC42 activates BAIAP2.
* BAIAP2 indirectly activates ACTB/ACTG1/120873725 [ACTB_G1].
* SLIT3 binds the complex of ROBO1 + ROBO4.
* ITGA4/ITGB1 binds JAML.
* PTPRF/PTPRS binds PTPRF/PTPRS.
* PTPRF/PTPRS activates PPFIA2 group (PPFIA2, PPFIA3, PPFIA1, PPFIA4, 120877253 [PPFIA]), the complex of CASKIN2/CASKIN1 + CASK and 120879289 [TRIO].
* PPFIA2 group activates ERC1, RIMS1, GIT1 and GRIP1/GRIP2.
* 120879289 [TRIO] activates RHOA and RAC1.
* LRFN5 binds PTPRF/PTPRS.
* LRRC4B binds PTPRF/PTPRS.
* LRRC4C binds PTPRF.
* NCAM1/NCAM2 binds CNTN2.
* L1CAM binds CNTN2.
* NRCAM binds CNTN2.
* APP binds CNTN2.
* PTPRZ1 binds CNTN2.
* CNTNAP2 activates CNTN2.
* NPHS1 binds NPHS1 and KIRREL1/KIRREL2/KIRREL3.
* KIRREL1/KIRREL2/KIRREL3 activates CD2AP, TJP1, NCK1/NCK2, the complex of PARD3 + PARD6B/PARD6A/PARD6G + PRKCI and CASK.
* NCK1/NCK2 indirectly activates WASL.
* WASL indirectly activates ARPC5L group (ARPC5L, ARPC5, ARPC4, ARPC3, ARPC1B, ARPC1A, ACTR3, ACTR3B, ACTR2, ARPC2, 120873097 [ARPC3], 120862532 [ARPC1A_B]).
* ARPC5L group activates ACTB/ACTG1/120873725 [ACTB_G1].
* TJP1 indirectly activates MAGI1/MAGI2.
* MAGI1/MAGI2 activates ACTB/ACTG1/120873725 [ACTB_G1].
* CD2AP indirectly activates NPHS2.
* NPHS2 activates TRPC6 and ACTB/ACTG1/120873725 [ACTB_G1].
* NPHS1 activates CD2AP, TJP1, NCK1/NCK2 and the complex of PARD3 + PARD6B/PARD6A/PARD6G + PRKCI.
* KIRREL1/KIRREL2/KIRREL3 binds NPHS1 and KIRREL1/KIRREL2/KIRREL3.
* NTRK3 binds PTPRS.
* PTPRS activates CTNNB1 by dephosphorylation.
* CTNNB1 binds CDH1.
* SLITRK1 group (SLITRK1, SLITRK5, SLITRK6, SLITRK2) binds PTPRS.
* MPZ binds MPZ.
* MPZ activates 120879001 [PMP2], PMP22 and MBP.
* FGA/FGB/FGG binds ICAM1.
* ICAM1 indirectly activates PRKCA/PRKCB/PRKCG via Calcium cation.
* ICAM1 indirectly activates RHOA/RAC1.
* ICAM1 activates MSN/RDX/EZR and ACTN1/ACTN4.
* RHOA/RAC1 indirectly activates PTK2, BCAR1, PXN and MYLK2 group (MYLK2, MYLK, MYLK3, 120869929 [MYLK]).
* RHOA/RAC1 activates MSN/RDX/EZR and ACTN1/ACTN4.
* ACTN1/ACTN4 binds ACTB/ACTG1/120873725 [ACTB_G1].
* MSN/RDX/EZR binds ACTB/ACTG1/120873725 [ACTB_G1].
* PRKCA/PRKCB/PRKCG indirectly activates MAPK12 group (MAPK12, MAPK11, MAPK13, MAPK14), MAPK10/MAPK9/MAPK8 and MAPK1/MAPK3/120882996 [ERK].
* ITGAM/ITGB2 binds ICAM1 and 120859892 [ICAM2].
* 120859892 [ICAM2] activates MSN/RDX/EZR and ACTN1/ACTN4.
* ITGAL/ITGB2 binds ICAM1, 120859892 [ICAM2] and ICAM3.
* ICAM3 activates MSN/RDX/EZR and ACTN1/ACTN4.
* NECTIN3/NECTIN1/NECTIN4 binds NECTIN1.
* NECTIN1 activates AFDN.
* AFDN activates LMO7, SSX2IP, ACTN1/ACTN4, SORBS1, VCL and CDC42.
* SSX2IP activates ACTB/ACTG1/120873725 [ACTB_G1].
* LMO7 activates ACTB/ACTG1/120873725 [ACTB_G1].
* ACTN1/ACTN4 activates ACTB/ACTG1/120873725 [ACTB_G1].
* CDC42 indirectly activates IQGAP1.
* RAP1A/RAP1B indirectly activates IQGAP1.
* SORBS1 activates ACTB/ACTG1/120873725 [ACTB_G1].
* VCL activates ACTB/ACTG1/120873725 [ACTB_G1].
* CD96 binds NECTIN1.
* NECTIN3/NECTIN2 binds NECTIN2.
* NECTIN2 activates AFDN.
* TIGIT binds NECTIN2.
* GD1b/D-Galactosyl-N-acetyl-D-galactosaminyl-(N-acetylneuraminyl)-D-galactosyl-D-glucosylceramide/N-Acetylneuraminyl-D-galactosyl-N-acetyl-D-galactosaminyl-(N-acetylneuraminyl)-D-galactosyl-D-glucosylceramide binds MAG.
* MAG activates TUBA8 group and DYNLL2 group (DYNLL2, DYNLL1, 120854847 [DYNLL], 120854858 [DYNLL], 120866112 [DYNLL], 120871093 [DYNLL], 120874258 [DYNLL], 120879005 [DYNLL], 120882506 [DYNLL]).
* CD209 binds 120859892 [ICAM2] and ICAM3.
* SLAMF1 binds SLAMF1.
* SLAMF1 activates SH2D1A, SH2D1B, PTPN6/PTPN11/120880615 [PTPN11], INPP5D and CSK.
* SH2D1A activates FYN/LCK.
* FYN/LCK activates PRKCQ and INPP5D by phosphorylation.
* INPP5D indirectly activates DOK1/DOK2.
* DOK1/DOK2 indirectly activates RASA1.
* SH2D1B activates FYN.
* FYN activates PLCG1/PLCG2 by phosphorylation.
* PLCG1/PLCG2 indirectly activates Calcium cation.
* PLCG1/PLCG2 indirectly activates MAPK1/MAPK3/120882996 [ERK].
* CD226 binds NECTIN2.
* NECTIN3 group (NECTIN3, PVR, NECTIN1, NECTIN2, NECTIN4) binds NECTIN3.
* NECTIN3 activates AFDN.
* TIGIT binds NECTIN3.
* NECTIN1/NECTIN4 binds NECTIN4.
* NECTIN4 activates AFDN.
* CADM4 group (CADM4, CADM1, CADM2, CADM3, NECTIN1) binds CADM3.
* CADM3 activates CASK, MPP3/PALS2 and EPB41L2/EPB41L1/EPB41L3.
* MPP3/PALS2 indirectly activates ACTB/ACTG1/120873725 [ACTB_G1].
* CASK indirectly activates ACTB/ACTG1/120873725 [ACTB_G1].
* EPB41L2/EPB41L1/EPB41L3 indirectly activates ACTB/ACTG1/120873725 [ACTB_G1].
* CADM1 group (CADM1, CADM2, NECTIN3, CADM3) binds CADM1.
* CADM1 activates CASK, MPP3/PALS2 and EPB41L2/EPB41L1/EPB41L3.
* 120855422 [LY9] binds 120855422 [LY9].
* 120855422 [LY9] activates SH2D1A, SH2D1B, PTPN6/PTPN11/120880615 [PTPN11], INPP5D and CSK.
* CD84 binds CD84.
* CD84 activates SH2D1A, SH2D1B, PTPN6/PTPN11/120880615 [PTPN11], INPP5D and CSK.
* SLAMF6 binds SLAMF6.
* SLAMF6 activates SH2D1A, SH2D1B, PTPN6/PTPN11/120880615 [PTPN11], INPP5D and CSK.
* CD244 activates SH2D1A, SH2D1B, PTPN6/PTPN11/120880615 [PTPN11], INPP5D and CSK.
* CRTAM binds CADM1.
* PVR/NECTIN2 binds CD226.
* CD226 activates the complex of ITGAL/ITGB2 + FYN and GRB2.
* GRB2 activates LCP2.
* GRB2 indirectly activates PIK3R2 group (PIK3R2, PIK3R1, PIK3CB, PIK3CA, PIK3CD, 120856226 [PIK3R1_2_3]).
* PIK3R2 group indirectly activates AKT2/AKT1/AKT3.
* AKT2/AKT1/AKT3 inhibits FOXO1 by phosphorylation.
* LCP2 indirectly activates VAV2/VAV3/VAV1.
* VAV2/VAV3/VAV1 indirectly activates PLCG1/PLCG2.
* CD80 binds CD28.
* CD28 activates PIK3R2 group and GRB2.
* PIK3R2 group indirectly activates PDPK1.
* PDPK1 indirectly activates AKT2/AKT1/AKT3.
* CD86 binds CD28.
* NECTIN3/PVR/NECTIN2 binds TIGIT.
* TIGIT activates GRB2.
* GRB2 activates INPP5D.
* INPP5D indirectly inhibits MAP2K1/MAP2K2/120860906 [MAP2K1], PIK3R2 group and TRAF6.
* PVR/NECTIN1 binds CD96.
* CD96 activates GRB2.

Genes:
* MYLK2 (120868758): myosin light chain kinase 2, skeletal/cardiac muscle [K00907; EC 2.7.11.18]
* 120869929: myosin light chain kinase family member 4-like [K00907; EC 2.7.11.18]
* MYLK (120870611): myosin light chain kinase, smooth muscle isoform X1 [K00907; EC 2.7.11.18]
* MYLK3 (120872918): myosin light chain kinase 3 isoform X1 [K00907; EC 2.7.11.18]
* PIK3CB (120857849): phosphatidylinositol 4,5-bisphosphate 3-kinase catalytic subunit beta isoform [K00922; EC 2.7.1.153]
* PIK3CA (120871400): phosphatidylinositol 4,5-bisphosphate 3-kinase catalytic subunit alpha isoform [K00922; EC 2.7.1.153]
* PIK3CD (120880186): phosphatidylinositol 4,5-bisphosphate 3-kinase catalytic subunit delta isoform isoform X1 [K00922; EC 2.7.1.153]
* PLCG1 (120869330): 1-phosphatidylinositol 4,5-bisphosphate phosphodiesterase gamma-1 isoform X1 [K01116; EC 3.1.4.11]
* CTNNB1 (120867709): catenin beta-1 [K02105]
* 120856226: phosphatidylinositol 3-kinase regulatory subunit gamma [K02649]
* PIK3R2 (120864210): phosphatidylinositol 3-kinase regulatory subunit beta isoform X1 [K02649]
* PIK3R1 (120879604): phosphatidylinositol 3-kinase regulatory subunit alpha isoform X1 [K02649]
* PRKCA (120866588): protein kinase C alpha type isoform X1 [K02677; EC 2.7.11.13]
* GSK3B (120871233): glycogen synthase kinase-3 beta isoform X1 [K03083; EC 2.7.11.26]
* INPP5D (120856464): phosphatidylinositol 3,4,5-trisphosphate 5-phosphatase 1 [K03084; EC 3.1.3.86]
* TRAF6 (120876881): TNF receptor-associated factor 6 [K03175; EC 2.3.2.27]
* FGA (120871445): LOW QUALITY PROTEIN: fibrinogen alpha chain [K03903]
* FGB (120871447): fibrinogen beta chain [K03904]
* FGG (120871444): fibrinogen gamma chain isoform X1 [K03905]
* PARD3 (120869241): partitioning defective 3 homolog isoform X1 [K04237]
* RASA1 (120863292): Ras GTPase-activating protein 1 [K04352]
* RAP1A (120856682): ras-related protein Rap-1A [K04353]
* FGFR1 (120865665): fibroblast growth factor receptor 1 isoform X1 [K04362; EC 2.7.10.1]
* GRB2 (120866765): growth factor receptor-bound protein 2 [K04364]
* MAP2K1 (120852527): dual specificity mitogen-activated protein kinase kinase 1 isoform X1 [K04368; EC 2.7.12.2]
* 120860906: dual specificity mitogen-activated protein kinase kinase 1 isoform X1 [K04368; EC 2.7.12.2]
* MAP2K2 (120864821): dual specificity mitogen-activated protein kinase kinase 2 isoform X1 [K04369; EC 2.7.12.2]
* MAPK1 (120871418): mitogen-activated protein kinase 1 [K04371; EC 2.7.11.24]
* MAPK3 (120876943): mitogen-activated protein kinase 3 [K04371; EC 2.7.11.24]
* 120882996: mitogen-activated protein kinase 1-like [K04371; EC 2.7.11.24]
* RAC1 (120856144): ras-related C3 botulinum toxin substrate 1 [K04392]
* CDC42 (120855017): cell division control protein 42 homolog isoform X1 [K04393]
* PAK1 (120874285): serine/threonine-protein kinase PAK 1 [K04409; EC 2.7.11.1]
* PAK2 (120870187): serine\/threonine-protein kinase PAK 2 [K04410; EC 2.7.11.1]
* MAPK10 (120861535): mitogen-activated protein kinase 10 isoform X1 [K04440; EC 2.7.11.24]
* MAPK9 (120864358): mitogen-activated protein kinase 9 isoform X1 [K04440; EC 2.7.11.24]
* MAPK8 (120865345): mitogen-activated protein kinase 8 isoform X1 [K04440; EC 2.7.11.24]
* MAPK12 (120857807): mitogen-activated protein kinase 12 [K04441; EC 2.7.11.24]
* MAPK11 (120857808): mitogen-activated protein kinase 11 isoform X1 [K04441; EC 2.7.11.24]
* MAPK13 (120870210): mitogen-activated protein kinase 13 isoform X1 [K04441; EC 2.7.11.24]
* MAPK14 (120870211): mitogen-activated protein kinase 14 isoform X1 [K04441; EC 2.7.11.24]
* AKT2 (120872394): RAC-beta serine/threonine-protein kinase isoform X1 [K04456; EC 2.7.11.1]
* AKT1 (120875130): RAC-alpha serine/threonine-protein kinase [K04456; EC 2.7.11.1]
* AKT3 (120880303): RAC-gamma serine/threonine-protein kinase isoform X1 [K04456; EC 2.7.11.1]
* RHOA (120868267): transforming protein RhoA [K04513]
* APP (120853653): amyloid beta A4 protein [K04520]
* IL1RAP (120872697): interleukin-1 receptor accessory protein isoform X1 [K04723]
* SCN8A (120858236): sodium channel protein type 8 subunit alpha isoform X1 [K04840]
* KCNA1 (120858700): potassium voltage-gated channel subfamily A member 1 [K04874]
* KCNA2 (120856704): potassium voltage-gated channel subfamily A member 2 [K04875]
* KCNA4 (120876043): potassium voltage-gated channel subfamily A member 4 [K04877]
* KCNA6 (120857890): potassium voltage-gated channel subfamily A member 6 [K04879]
* KCNQ2 (120868826): potassium voltage-gated channel subfamily KQT member 2 isoform X1 [K04927]
* KCNQ3 (120879066): potassium voltage-gated channel subfamily KQT member 3 [K04928]
* TRPC6 (120876171): short transient receptor potential channel 6 [K04969]
* KDR (120862130): vascular endothelial growth factor receptor 2 isoform X1 [K05098; EC 2.7.10.1]
* NTRK3 (120875661): NT-3 growth factor receptor isoform X1 [K05101; EC 2.7.10.1]
* IL1RAPL1 (120881695): interleukin-1 receptor accessory protein-like 1 [K05170]
* IL1RAPL2 (120882516): X-linked interleukin-1 receptor accessory protein-like 2 [K05170]
* CD80 (120871276): T-lymphocyte activation antigen CD80 [K05412]
* CD86 (120870982): T-lymphocyte activation antigen CD86 isoform X1 [K05413]
* BAIAP2 (120866851): brain-specific angiogenesis inhibitor 1-associated protein 2 isoform X1 [K05627]
* MAGI2 (120878129): atrophin-1 interacting protein 1 [K05629]
* MAGI1 (120868022): atrophin-1 interacting protein 3 (BAI1-associated protein 1) [K05631]
* CDH1 (120872702): cadherin-1 [K05689]
* ACTB (120856263): actin, cytoplasmic 1 [K05692]
* ACTG1 (120866873): actin, cytoplasmic 2 [K05692]
* 120873725: actin, cytoplasmic 1-like [K05692]
* PTPRF (120856277): receptor-type tyrosine-protein phosphatase F [K05695; EC 3.1.3.48]
* PTPN6 (120858748): tyrosine-protein phosphatase non-receptor type 6 isoform X1 [K05697; EC 3.1.3.48]
* ACTN1 (120852781): alpha-actinin-1 isoform X1 [K05699]
* ACTN4 (120872478): alpha-actinin-4 isoform X1 [K05699]
* VCL (120865278): vinculin isoform X1 [K05700]
* TJP1 (120875526): tight junction protein ZO-1 isoform X1 [K05701]
* AFDN (120863003): afadin [K05702]
* FYN (120862488): tyrosine-protein kinase Fyn isoform X1 [K05703; EC 2.7.10.2]
* SRC (120868632): proto-oncogene tyrosine-protein kinase Src [K05704; EC 2.7.10.2]
* ITGAL (120876507): integrin alpha-L isoform X1 [K05718]
* ITGB1 (120869236): integrin beta-1 isoform X1 [K05719]
* PTK2 (120878853): focal adhesion kinase 1 isoform X1 [K05725; EC 2.7.10.2]
* BCAR1 (120872852): breast cancer anti-estrogen resistance protein 1 isoform X1 [K05726]
* CSK (120875453): tyrosine-protein kinase CSK [K05728; EC 2.7.10.4]
* VAV2 (120852164): guanine nucleotide exchange factor VAV [K05730]
* VAV3 (120856763): guanine nucleotide exchange factor VAV [K05730]
* VAV1 (120864898): guanine nucleotide exchange factor VAV [K05730]
* PAK3 (120881393): serine\/threonine-protein kinase PAK 3 isoform X1 [K05733; EC 2.7.11.1]
* PAK4 (120872390): serine\/threonine-protein kinase PAK 4 isoform X1 [K05734; EC 2.7.11.1]
* 120853219: serine\/threonine-protein kinase PAK 6 isoform X1 [K05735; EC 2.7.11.1]
* PAK5 (120869190): serine\/threonine-protein kinase PAK 5 [K05736; EC 2.7.11.1]
* GIT1 (120866664): ARF GTPase-activating protein GIT1 [K05737]
* ARPC5L (120851990): actin-related protein 2/3 complex subunit 5-like protein [K05754]
* ARPC5 (120880471): actin-related protein 2/3 complex subunit 5 [K05754]
* ARPC4 (120867751): actin-related protein 2/3 complex subunit 4 [K05755]
* ARPC3 (120871090): actin-related protein 2/3 complex subunit 3 [K05756]
* 120873097: LOW QUALITY PROTEIN: actin-related protein 2/3 complex subunit 3-like [K05756]
* 120862532: actin-related protein 2/3 complex subunit 1A-like [K05757]
* ARPC1B (120880003): actin-related protein 2/3 complex subunit 1B [K05757]
* ARPC1A (120880082): actin-related protein 2/3 complex subunit 1A [K05757]
* ARPC2 (120854386): actin-related protein 2/3 complex subunit 2 [K05758]
* PXN (120871148): paxillin [K05760]
* RDX (120876232): radixin isoform X1 [K05762]
* MSN (120882205): moesin [K05763]
* LYN (120878587): tyrosine-protein kinase Lyn isoform X1 [K05854; EC 2.7.10.2]
* LCK (120854212): tyrosine-protein kinase Lck [K05856; EC 2.7.10.2]
* PLCG2 (120873247): 1-phosphatidylinositol 4,5-bisphosphate phosphodiesterase gamma-2 [K05859; EC 3.1.4.11]
* PRKCI (120869542): protein kinase C iota type [K06069; EC 2.7.11.13]
* NECTIN1 (120876346): poliovirus receptor-related protein 1 [K06081]
* LMO7 (120883018): F-box protein 20 [K06084]
* SSX2IP (120856940): synovial sarcoma, X breakpoint 2 interacting protein [K06085]
* SORBS1 (120873727): sorbin and SH3 domain containing protein 1 [K06086]
* F11R (120855563): junctional adhesion molecule 1 [K06089]
* PARD6B (120869088): partitioning defective 6 homolog beta [K06093]
* PARD6A (120872726): partitioning defective 6 homolog alpha isoform X1 [K06093]
* PARD6G (120880964): partitioning defective 6 homolog gamma [K06093]
* 120860250: multiple PDZ domain protein-like [K06095]
* TJP2 (120869962): tight junction protein 2 [K06098]
* 120879849: tight junction protein 2 [K06098]
* CASK (120882245): peripheral plasma membrane protein CASK isoform X1 [K06103; EC 2.7.11.1]
* SPTAN1 (120852052): spectrin alpha chain, non-erythrocytic 1 isoform X1 [K06114]
* SPTBN1 (120851818): spectrin beta chain, non-erythrocytic 1 isoform X1 [K06115]
* SPTBN5 (120853185): spectrin beta chain, non-erythrocytic 5 [K06115]
* SPTBN4 (120872362): spectrin beta chain, non-erythrocytic 4 [K06115]
* PDPK1 (120873714): 3-phosphoinositide-dependent protein kinase 1 [K06276; EC 2.7.11.1]
* CD2 (120856019): T-cell surface antigen CD2 [K06449]
* ITGAM (120877745): integrin alpha-M [K06461]
* ITGAX (120877740): integrin alpha X [K06462]
* ITGB2 (120881345): integrin beta-2 [K06464]
* CD28 (120854591): T-cell-specific surface glycoprotein CD28 [K06470]
* ITGA4 (120853984): integrin alpha-4 [K06483]
* ITGA5 (120858295): integrin alpha-5 [K06484]
* ICAM3 (120863979): intercellular adhesion molecule 3 [K06486]
* ICAM1 (120863981): intercellular adhesion molecule 1 [K06490]
* NCAM1 (120876261): neural cell adhesion molecule 1 isoform X1 [K06491]
* NCAM2 (120882138): neural cell adhesion molecule 2 [K06491]
* ITGB3 (120866975): integrin beta-3 [K06493]
* CD84 (120855572): CD84 antigen [K06511]
* CD96 (120851834): CD96 antigen [K06517]
* 120859892: intercellular adhesion molecule 2 [K06523]
* NECTIN2 (120872296): poliovirus receptor-related protein 2 [K06531]
* SLAMF1 (120855570): signaling lymphocytic activation molecule family member 1 [K06536]
* PVR (120872312): poliovirus receptor [K06539]
* L1CAM (120881800): L1 cell adhesion molecule [K06550]
* CD209 (120863899): CD209 antigen [K06563]
* CD226 (120880925): CD226 antigen [K06567]
* 120855422: lymphocyte antigen 9 [K06570]
* CD244 (120855569): natural killer cell receptor 2B4 [K06582]
* NECTIN3 (120851864): poliovirus receptor-related protein 3 [K06592]
* NECTIN4 (120855557): poliovirus receptor-related 4 [K06593]
* ABL1 (120852101): tyrosine-protein kinase ABL1 isoform X1 [K06619; EC 2.7.10.2]
* NRP1 (120869239): neuropilin 1 [K06724]
* JAM2 (120853589): junctional adhesion molecule 2 [K06735]
* CDH2 (120881165): cadherin 2, type 1, N-cadherin [K06736]
* ROBO1 (120853303): roundabout, axon guidance receptor 1 [K06753]
* ROBO2 (120853332): roundabout homolog 2 isoform X1 [K06754]
* ROBO3 (120874417): roundabout, axon guidance receptor 3 [K06755]
* NRCAM (120878194): neuronal cell adhesion molecule [K06756]
* NFASC (120879967): neurofascin [K06757]
* CNTN1 (120857763): contactin 1 [K06759]
* CNTN2 (120879966): contactin 2 [K06760]
* DCC (120880813): deleted in colorectal carcinoma [K06765]
* MPZ (120855539): myelin protein zero [K06770]
* MAG (120872514): myelin associated glycoprotein [K06771]
* PTPRS (120864852): receptor-type tyrosine-protein phosphatase S [K06778; EC 3.1.3.48]
* CADM3 (120855613): cell adhesion molecule 3 [K06780]
* CADM1 (120876283): cell adhesion molecule 1 [K06781]
* CADM2 (120882078): cell adhesion molecule 2 [K06782]
* CADM4 (120873266): cell adhesion molecule 4 [K06783]
* ROBO4 (120874418): roundabout, axon guidance receptor 4 [K06784]
* JAM3 (120874795): junctional adhesion molecule 3 [K06785]
* IGSF5 (120856855): junctional adhesion molecule 4 [K06786]
* ESAM (120874411): endothelial cell adhesion molecule [K06787]
* CXADR (120853495): coxsackievirus and adenovirus receptor [K06788]
* CLMP (120876389): adipocyte-specific adhesion molecule [K06789]
* NRP2 (120854585): neuropilin-2 isoform X1 [K06819]
* PLXNA1 (120868441): plexin A [K06820]
* PLXNA4 (120877359): plexin A [K06820]
* PLXNA2 (120880399): plexin A [K06820]
* PLXNA3 (120881799): plexin A [K06820]
* SLIT1 (120873496): slit 1 [K06838]
* SLIT2 (120861971): slit 2 [K06839]
* NTN1 (120865990): netrin 1 [K06843]
* SLIT3 (120879701): slit homolog 3 protein [K06850]
* FOXO1 (120883089): forkhead box protein O1 [K07201]
* PTPN11 (120871132): tyrosine-protein phosphatase non-receptor type 11 isoform X1 [K07293; EC 3.1.3.48]
* 120880615: tyrosine-protein phosphatase non-receptor type 11-like isoform X1 [K07293; EC 3.1.3.48]
* LCP2 (120879691): lymphocyte cytosolic protein 2 [K07361]
* NCK1 (120857580): NCK adaptor protein 1 [K07365]
* 120851630: tubulin alpha-1A chain-like [K07374]
* 120854340: tubulin alpha-1A chain-like [K07374]
* 120854341: tubulin alpha-4A chain [K07374]
* TUBA8 (120857825): tubulin alpha-8 chain [K07374]
* 120858186: tubulin alpha-1B chain [K07374]
* 120858187: tubulin alpha-1A chain isoform X1 [K07374]
* 120858188: tubulin alpha-1C chain-like isoform X1 [K07374]
* 120859882: tubulin alpha-1C chain-like [K07374]
* 120861269: tubulin alpha-1A chain isoform X1 [K07374]
* 120861271: tubulin alpha-1C chain isoform X1 [K07374]
* TUBAL3 (120869479): tubulin alpha chain-like 3 [K07374]
* 120871336: tubulin alpha-3 chain [K07374]
* 120871340: tubulin alpha-3 chain-like [K07374]
* 120852227: tubulin beta chain [K07375]
* TUBB4A (120864876): tubulin beta-4A chain [K07375]
* TUBB1 (120869383): tubulin beta-1 chain [K07375]
* 120869964: tubulin beta-2A chain [K07375]
* 120869965: tubulin beta-2B chain [K07375]
* TUBB (120870506): tubulin beta chain [K07375]
* 120873331: tubulin beta-3 chain [K07375]
* TUBB6 (120881051): tubulin beta-6 chain [K07375]
* NLGN2 (120866057): neuroligin-2 isoform X1 [K07378]
* NLGN1 (120869793): neuroligin-1 [K07378]
* NLGN3 (120882003): neuroligin-3 isoform X1 [K07378]
* NLGN4X (120882382): neuroligin-4, X-linked [K07378]
* CNTNAP1 (120867063): contactin associated protein 1 [K07379]
* CNTNAP2 (120877587): contactin associated protein-like 2 [K07380]
* UNC5C (120861561): netrin receptor unc-5 [K07521]
* UNC5A (120864537): netrin receptor unc-5 [K07521]
* UNC5B (120865331): netrin receptor unc-5 [K07521]
* UNC5D (120865640): netrin receptor unc-5 [K07521]
* LRRC4C (120876894): netrin-G1 ligand [K07523]
* SRGAP1 (120857683): SLIT-ROBO Rho GTPase-activating protein 1 isoform X1 [K07526]
* SRGAP3 (120867686): SLIT-ROBO Rho GTPase-activating protein 3 isoform X1 [K07526]
* SRGAP2 (120879942): SLIT-ROBO Rho GTPase-activating protein 2 isoform X1 [K07526]
* RAP1B (120857713): ras-related protein Rap-1b [K07836]
* ARF6 (120853137): ADP-ribosylation factor 6 [K07941]
* SH2D1B (120855526): SH2 domain-containing protein 1B [K07989]
* SH2D1A (120881493): SH2 domain-containing protein 1A [K07990]
* EZR (120862802): ezrin [K08007]
* RAPGEF2 (120870997): Rap guanine nucleotide exchange factor 2 [K08018]
* RAPGEF6 (120864730): Rap guanine nucleotide exchange factor 6 [K08020]
* PTPRZ1 (120877534): receptor-type tyrosine-protein phosphatase zeta [K08114; EC 3.1.3.48]
* 120879289: triple functional domain protein isoform X1 [K08810; EC 2.7.11.1]
* ANK2 (120861706): ankyrin-2 isoform X1 [K09255]
* ANK3 (120865246): ankyrin-3 isoform X1 [K09259]
* MYH9 (120858577): myosin-9 isoform X1 [K10352]
* MYH10 (120865997): myosin-10 isoform X1 [K10352]
* MYH14 (120871942): myosin-14 isoform X1 [K10352]
* MYH11 (120875149): myosin-11 isoform X1 [K10352]
* 120854847: dynein light chain 1, cytoplasmic-like [K10418]
* 120854858: dynein light chain 1, cytoplasmic-like [K10418]
* 120866112: dynein light chain 1, cytoplasmic [K10418]
* DYNLL2 (120866481): dynein light chain 2, cytoplasmic [K10418]
* 120871093: dynein light chain 1, cytoplasmic-like [K10418]
* DYNLL1 (120871156): dynein light chain 1, cytoplasmic [K10418]
* 120874258: dynein light chain 1, cytoplasmic-like [K10418]
* 120879005: dynein light chain 1, cytoplasmic-like [K10418]
* 120882506: dynein light chain 1, cytoplasmic-like [K10418]
* MAP2 (120854543): microtubule-associated protein 2 isoform X1 [K10430]
* MYL6B (120857441): myosin light chain 6B isoform X1 [K12751]
* MYL6 (120857443): myosin light polypeptide 6 isoform X1 [K12751]
* MYL9 (120868649): myosin regulatory light polypeptide 9 [K12755]
* 120881095: myosin regulatory light polypeptide 9 isoform X1 [K12757]
* 120881096: myosin regulatory light chain 12B [K12757]
* CD2AP (120870042): CD2-associated protein isoform X1 [K13738]
* DOK1 (120851243): docking protein 1 [K14752]
* RIMS1 (120878664): regulating synaptic membrane exocytosis protein 1 isoform X1 [K15291]
* ERC1 (120857846): ELKS/Rab6-interacting/CAST family member 1 [K16072]
* TIGIT (120851800): T-cell immunoreceptor with Ig and ITIM domains [K16350]
* LRFN5 (120875043): leucine-rich repeat and fibronectin type-III domain-containing protein 5 [K16358]
* LRRC4B (120871954): netrin-G3 ligand [K16360]
* CRTAM (120876384): cytotoxic and regulatory T-cell molecule [K16361]
* GLDN (120852988): gliomedin [K16364]
* IQGAP1 (120875579): ras GTPase-activating-like protein IQGAP1 [K16848]
* SLAMF6 (120855573): SLAM family member 6 [K16852]
* ACTR2 (120851346): actin-related protein 2 isoform X1 [K17260]
* MBP (120880948): myelin basic protein isoform X1 [K17269]
* PRKCQ (120869142): protein kinase C theta type [K18052; EC 2.7.11.13]
* NPHS2 (120880518): podocin [K18268]
* ACTR3 (120854400): actin-related protein 3 [K18584]
* ACTR3B (120878000): actin-related protein 3B isoform X1 [K18584]
* PMP22 (120867439): peripheral myelin protein 22 [K19289]
* PRKCB (120876193): protein kinase C beta type isoform X1 [K19662; EC 2.7.11.13]
* PRKCG (120871941): protein kinase C gamma type [K19663; EC 2.7.11.13]
* NCK2 (120851449): NCK adaptor protein 2 [K19862]
* MTSS2 (120872863): protein MTSS 2 isoform X1 [K20128]
* MTSS1 (120878921): protein MTSS 1 isoform X1 [K20128]
* DOK2 (120865255): docking protein 2 [K20234]
* GRIP1 (120857704): glutamate receptor-interacting protein 1 [K20251]
* GRIP2 (120868091): glutamate receptor-interacting protein 2 isoform X1 [K20251]
* CASKIN2 (120866725): caskin-2 isoform X1 [K21952]
* CASKIN1 (120873529): caskin-1 [K21952]
* WASL (120877302): neural Wiskott-Aldrich syndrome protein isoform X1 [K23612]
* SPTBN2 (120874756): spectrin beta chain, non-erythrocytic 2 isoform X1 [K23932]
* EPB41L2 (120863013): band 4.1-like protein 1/2/3 [K23961]
* EPB41L1 (120868654): band 4.1-like protein 1/2/3 [K23961]
* EPB41L3 (120881087): band 4.1-like protein 1/2/3 [K23961]
* MPP3 (120867051): MAGUK p55 subfamily member 3 [K24049]
* NPHS1 (120872606): nephrin [K24496]
* 120879001: myelin P2 protein [K24977]
* SLITRK1 (120883278): SLIT and NTRK-like protein 1 [K25832]
* SLITRK2 (120881753): SLIT and NTRK-like protein 2 [K25833]
* SLITRK3 (120869107): SLIT and NTRK-like protein 3 [K25834]
* SLITRK5 (120883286): SLIT and NTRK-like protein 5 [K25836]
* SLITRK6 (120883282): SLIT and NTRK-like protein 6 [K25837]
* KIRREL1 (120855652): Kirrel/Neph family protein [K25874]
* KIRREL2 (120873300): Kirrel/Neph family protein [K25874]
* KIRREL3 (120874449): Kirrel/Neph family protein [K25874]
* PPFIA2 (120858430): liprin-alpha-2 isoform X1 [K26226]
* PPFIA3 (120872150): liprin-alpha-3 isoform X1 [K26226]
* PPFIA1 (120874148): liprin-alpha-1 isoform X1 [K26226]
* 120877253: LOW QUALITY PROTEIN: liprin-alpha-1-like [K26226]
* PPFIA4 (120879970): liprin-alpha-4 isoform X1 [K26226]
* JAML (120876314): junctional adhesion molecule-like [K28137]
* PALS2 (120877450): MAGUK p55 subfamily member 6 [K28619]
